A KEGG organism pathway
Organism: Siansivirga zeaxanthinifaciens (Prokaryotes > Bacteria > Bacteroidota > Siansivirga)
Derived from the reference map by orthology, which does not show that the pathway is active here.

[Reaction sequence 1 (genes listed for only part of it)]
1) UDP-N-acetyl-alpha-D-glucosamine => UDP-3-O-(3-hydroxytetradecanoyl)-N-acetylglucosamine. (3R)-3-Hydroxytetradecanoyl-[acyl-carrier protein] + UDP-N-acetyl-alpha-D-glucosamine <=> Acyl-carrier protein + UDP-3-O-(3-hydroxytetradecanoyl)-N-acetylglucosamine (R04567, EC 2.3.1.129). Catalysed by UDP-N-acetylglucosamine acyltransferase: AW14_12050.
2) UDP-3-O-(3-hydroxytetradecanoyl)-N-acetylglucosamine => UDP-3-O-(3-hydroxytetradecanoyl)-D-glucosamine. UDP-3-O-(3-hydroxytetradecanoyl)-N-acetylglucosamine + H2O <=> UDP-3-O-(3-hydroxytetradecanoyl)-D-glucosamine + Acetate (R04587, EC 3.5.1.108). Catalysed by UDP-3-O-[3-hydroxymyristoyl] N-acetylglucosamine deacetylase / 3-hydroxyacyl-[acyl-carrier-protein] dehydratase: AW14_12055.
3) UDP-3-O-(3-hydroxytetradecanoyl)-D-glucosamine => UDP-2,3-bis(3-hydroxytetradecanoyl)glucosamine. UDP-3-O-(3-hydroxytetradecanoyl)-D-glucosamine + (3R)-3-Hydroxytetradecanoyl-[acyl-carrier protein] <=> UDP-2,3-bis(3-hydroxytetradecanoyl)glucosamine + Acyl-carrier protein (R04550, EC 2.3.1.191). Catalysed by UDP-3-O-[3-hydroxymyristoyl] glucosamine N-acyltransferase: AW14_09240, AW14_12040, AW14_12060.
4) UDP-2,3-bis(3-hydroxytetradecanoyl)glucosamine => Lipid X. UDP-2,3-bis(3-hydroxytetradecanoyl)glucosamine + H2O <=> UMP + Lipid X (R04549, EC 3.6.1.54). Catalysed by UDP-2,3-diacylglucosamine hydrolase: AW14_04825.
5) UDP-2,3-bis(3-hydroxytetradecanoyl)glucosamine + Lipid X => Lipid A disaccharide. UDP-2,3-bis(3-hydroxytetradecanoyl)glucosamine + Lipid X <=> UDP + Lipid A disaccharide (R04606, EC 2.4.1.182). Catalysed by lipid-A-disaccharide synthase: AW14_00190.
6) Lipid A disaccharide => 2,3,2'3'-Tetrakis(3-hydroxytetradecanoyl)-D-glucosaminyl-1,6-beta-D-glucosamine 1,4'-bisphosphate. ATP + Lipid A disaccharide <=> ADP + 2,3,2'3'-Tetrakis(3-hydroxytetradecanoyl)-D-glucosaminyl-1,6-beta-D-glucosamine 1,4'-bisphosphate (R04657, EC 2.7.1.130). Catalysed by tetraacyldisaccharide 4'-kinase: AW14_08430.
7) 2,3,2'3'-Tetrakis(3-hydroxytetradecanoyl)-D-glucosaminyl-1,6-beta-D-glucosamine 1,4'-bisphosphate => 3-Deoxy-D-manno-octulosonyl-lipid IV(A). 2,3,2'3'-Tetrakis(3-hydroxytetradecanoyl)-D-glucosaminyl-1,6-beta-D-glucosamine 1,4'-bisphosphate + CMP-3-deoxy-D-manno-octulosonate <=> 3-Deoxy-D-manno-octulosonyl-lipid IV(A) + CMP (R04658, EC 2.4.99.12). Catalysed by 3-deoxy-D-manno-octulosonic-acid transferase: AW14_05815.
8) 3-Deoxy-D-manno-octulosonyl-lipid IV(A) => KDO2-lipid IVA. 3-Deoxy-D-manno-octulosonyl-lipid IV(A) + CMP-3-deoxy-D-manno-octulosonate <=> KDO2-lipid IVA + CMP (R05074, EC 2.4.99.13). Catalysed by 3-deoxy-D-manno-octulosonic-acid transferase: AW14_05815.
9) KDO2-lipid IVA => Lauroyl-KDO2-lipid IV(A). Dodecanoyl-[acyl-carrier protein] + KDO2-lipid IVA <=> Lauroyl-KDO2-lipid IV(A) + Acyl-carrier protein (R05146, EC 2.3.1.241). Catalysed by Kdo2-lipid IVA lauroyltransferase/acyltransferase: AW14_12305.
10) Lauroyl-KDO2-lipid IV(A) => KDO2-lipid A. Reaction R05075. No gene is listed for this step.

[Further reactions]
* Octadecanoyl-[acyl-carrier protein] + H. pylori KDO2-lipid IVA <=> Stearoyl-KDO2-lipid IVA + Acyl-carrier protein (R12193, EC 2.3.1.-). Catalysed by Kdo2-lipid IVA lauroyltransferase/acyltransferase: AW14_12305.
* 3-Deoxy-D-manno-octulosonyl-lipid IV(A) + CMP-3-deoxy-D-manno-octulosonate <=> Di[3-deoxy-D-manno-octulosonyl]-lipid IV(A) + CMP (R06285, EC 2.4.99.13). Catalysed by 3-deoxy-D-manno-octulosonic-acid transferase: AW14_05815.

[Other genes on the map]
* AW14_11735: lipopolysaccharide heptosyltransferase III [K02849; EC 2.4.99.25]

[Compounds on the reference map, across all species]
UDP-N-acetyl-alpha-D-glucosamine; Acyl-carrier protein; 3-Deoxy-D-manno-octulosonate; Octadecanoyl-[acyl-carrier protein]; CMP-3-deoxy-D-manno-octulosonate; UDP-2,3-bis(3-hydroxytetradecanoyl)glucosamine; UDP-3-O-(3-hydroxytetradecanoyl)-N-acetylglucosamine; Lipid X; 2,3,2'3'-Tetrakis(3-hydroxytetradecanoyl)-D-glucosaminyl-1,6-beta-D-glucosamine 1,4'-bisphosphate; Lipid A disaccharide; Dodecanoyl-[acyl-carrier protein]; Tetradecanoyl-[acp]; UDP-3-O-(3-hydroxytetradecanoyl)-D-glucosamine; 3-Deoxy-D-manno-octulosonyl-lipid IV(A); KDO2-lipid IVA; KDO2-lipid A; Lauroyl-KDO2-lipid IV(A); ADP-L-glycero-beta-D-manno-heptose; Undecaprenyl phosphate alpha-L-Ara4N; 4-O-Phospho-alpha-Kdo-(2->6)-lipid IVA; Lipid IIA; alpha-Kdo-(2->4)-alpha-Kdo-(2->6)-[4-P-L-Ara4N]-lipid A; (9Z)-Hexadec-9-enoyl-KDO2-lipid IV(A); KDO2-lipid A 1-diphosphate; PEtN-KDO2-lipid A; KDO2-lipid A 1-(2-aminoethyl diphosphate); KDO2-lipid A 1,4'-bis(2-aminoethyl diphosphate); Lipid IVB; Deacyl-lipid IVB; Deacyl-lipid IVA; H. pylori KDO2-lipid A; Palmitoleoyl-myristoyl-KDO2-lipid A; 3'-O-Deacylated KDO2-lipid A; C16-KDO2-lipid A; 1-Dephospho-KDO2-lipid A; 1-PEtN-KDO2-lipid A; 1-PEtN-KDO-lipid A; 4'-Dephosphorylated 1-PEtN-KDO-lipid A; H. pylori KDO-lipid A; Stearoyl-KDO2-lipid IVA; Lipid IIB; (S)-2-Hydroxymyristate-modified lipid A; H. pylori KDO2-lipid IVA

The pathway described above: Lipopolysaccharide biosynthesis - Siansivirga zeaxanthinifaciens
KEGG pathway sze00540
Class: Metabolism > Glycan biosynthesis and metabolism

Lipopolysaccharide (LPS) is the major component of the outer membrane of Gram-negative bacteria consisting of three domains: a hydrophobic anchor called lipid A, a non-repeating core oligosaccharide (OS) and a repetitive glycan polymer called O-antigen or O-polysaccharide (O-PS). The enzymes for the biosynthesis of lipid A are well conserved among Gram-negative bacterial species. The core OS connecting lipid A with O-antigen is divided into inner and outer parts. Five core types, K-12 and R1-R4, are identified in Escherichia coli, with the common inner part composed of Kdo (ketodeoxyoctulosonic acid) and Hep (heptose) residues and the outer part made of various sugar residues. O-antigen is the most variable part used for serotyping of pathogenic Escherichia coli, where about 170 types are known. All three domains are involved in toxicity, pathogenicity, antimicrobial resistance and other activities.

[Related pathways]
* Amino sugar and nucleotide sugar metabolism; Biosynthesis of various nucleotide sugars
